A KEGG organism pathway
Organism: Candidatus Desulforudis audaxviator (Prokaryotes > Bacteria > Clostridia > Desulforudis)
Derived from the reference map by orthology, which does not show that the pathway is active here.

Reactions:
Succinate + Quinone => Fumarate + Hydroquinone. Quinone + Succinate <=> Hydroquinone + Fumarate (R02164, EC 1.3.5.1). Catalysed by succinate dehydrogenase flavoprotein subunit: Daud_1930; succinate dehydrogenase iron-sulfur subunit: Daud_1931; succinate dehydrogenase subunit C: Daud_1929.
Ubiquinone + NADH + H+ => Ubiquinol + NAD+. Ubiquinone + NADH + H+ + 4 H+ <=> Ubiquinol + NAD+ + 4 H+ (R11945, EC 7.1.1.2). Catalysed by NADH-quinone oxidoreductase subunit E: Daud_1339, Daud_1924; NADH-quinone oxidoreductase subunit G: Daud_0157, Daud_1337.

Other genes on the map:
Daud_2102: protoheme IX farnesyltransferase [K02257; EC 2.5.1.141]
Daud_2139: ATP synthase F1, alpha subunit [K02111; EC 7.1.2.2, 7.2.2.1]
Daud_2137: ATP synthase F1, beta subunit [K02112; EC 7.1.2.2, 7.2.2.1]
Daud_2138: ATP synthase F1, gamma subunit [K02115]
Daud_2140: ATP synthase F1, delta subunit [K02113]
Daud_2136: ATP synthase F1, epsilon subunit [K02114]
Daud_2143: ATP synthase F0, A subunit [K02108]
Daud_2141: ATP synthase F0, B subunit [K02109]
Daud_2142: ATP synthase F0, C subunit [K02110]
Daud_1840: Inorganic diphosphatase [K01507; EC 3.6.1.1]
Daud_0348: Inorganic diphosphatase [K15986; EC 3.6.1.1]
Daud_0525: HAD-superfamily hydrolase, subfamily IA, variant 3 [K06019; EC 3.6.1.1]

The pathway described above: Oxidative phosphorylation - Candidatus Desulforudis audaxviator
KEGG pathway dau00190
Class: Metabolism > Energy metabolism

Modules complete in this genome:
F-type ATPase, prokaryotes and chloroplasts (M00157)
